D-xylose degradation in Elsinoe ampelina

Class: Carbohydrate metabolism. Proteins placed by automatic annotation (unreviewed entries).

Other members. Genes: BDZ85DRAFT_267267 (A0A6A6G329)
